indole-3-acetate biosynthesis I

Organism: Brassica rapa ssp. Pekinensis
Source: ChinesecabbageCyc enzyme list, placed on PMN pathways by enzyme name (computationally predicted pathway/genome database)

Identifier: PWYDQC-4
Synonyms: auxin biosynthesis; IPA auxin biosynthesis; IAA biosynthesis I; indole-3-acetic acid biosynthesis I
Pathway class: Auxin Biosynthesis
Evidence in the reference record: computational

Summary (from the reference record of this pathway):
The phytohormone family of auxins regulates many plant biological processes including cell division, elongation, differentiation, root initiation, tropic responses, flowering, fruit ripening, and senescence [PMID 15749753]. Indole-3-acetic acid (IAA) is the most abundant natural plant auxin. This is the main tryptophan-dependent pathway for auxin biosynthesis in Arabidopsis thaliana and most likely other plants as well [PMID 22025724, 22155950]. Prior to the work of [PMID 22025724], each of the 2 reactions in this pathway were believed to participate in separate tryptophan-dependent pathways for auxin synthesis, one involving indole-3-pyruvate (IPA) and one involving a tryptamine intermediate (see indole-3-acetate biosynthesis II for a diagram that integrates the various pathway that have been suggested for IAA biosynthesis). However, it has now been shown that both enzymes participate in a simple pathway that generates indole-3-acetate from L-tryptophan in two steps [PMID 22025724]. Studies of Arabidopsis mutants indicate that indole acetaldehyde, previously considered an intermediate in the conversion of IPA to IAA, is not formed [PMID 22025724]. The pathway has been confirmed in several ways, including expression of the Arabidopsis YUC2 protein in E coli [PMID 22025724]. Mutations in the orthologous maize genes spi1 and vt2 greatly reduce auxin levels and have severe phenotypes, indicating that this pathway is important in maize as well [PMID 18799737, 21335375]. Double spi1/vt2 mutants have the same reduction in auxin levels as the vt2 single mutant, supporting the conclusion that these genes function in the same pathway [PMID 21335375].

Steps:
1. L-tryptophan + pyruvate <=> L-alanine + (indol-3-yl)pyruvate (EC 2.6.1.99; RXN-10139)
   no enzyme is linked to this step in the database
2. (indol-3-yl)pyruvate + NADPH + dioxygen + H+ => (indol-3-yl)acetate + CO2 + NADP+ + H2O (EC 1.14.13.168; RXNDQC-2)
   enzyme: indole-3-pyruvate monooxygenase, encoded by BRAA09G005960.3.5C, BRAA10G026890.3.5C, BRAA05G011610.3.5C, BRAA09G066490.3.5C, BRAA09G066720.3.5C, BRAA10G002620.3.5C, BRAA10G003050.3.5C, BRAA06G004180.3.5C, BRAA06G004210.3.5C, BRAA06G004240.3.5C, BRAA06G004250.3.5C, BRAA06G017330.3.5C, BRAA01G005590.3.5C, BRAA01G008770.3.5C, BRAA06G034180.3.5C, BRAA06G044930.3.5C, BRAA02G003940.3.5C, BRAA08G017530.3.5C, BRAA08G019320.3.5C, BRAA02G032090.3.5C, BRAA02G043250.3.5C

Genes (21): BRAA09G005960.3.5C, BRAA10G026890.3.5C, BRAA05G011610.3.5C, BRAA09G066490.3.5C, BRAA09G066720.3.5C, BRAA10G002620.3.5C, BRAA10G003050.3.5C, BRAA06G004180.3.5C, BRAA06G004210.3.5C, BRAA06G004240.3.5C, BRAA06G004250.3.5C, BRAA06G017330.3.5C, BRAA01G005590.3.5C, BRAA01G008770.3.5C, BRAA06G034180.3.5C, BRAA06G044930.3.5C, BRAA02G003940.3.5C, BRAA08G017530.3.5C, BRAA08G019320.3.5C, BRAA02G032090.3.5C, BRAA02G043250.3.5C
